Organism: Nocardioides albertanoniae. Proteins placed by automatic annotation (unreviewed entries).

Sub-pathway: S-adenosyl-L-methionine from L-methionine
Step 1 of 1: methionine adenosyltransferase (EC 2.5.1.6). Genes: metK (FB381_2226, A0A543A6Y0)
  L-methionine + ATP + H2O = S-adenosyl-L-methionine + phosphate + diphosphate [RHEA:21080]

Pathway: S-adenosyl-L-methionine biosynthesis (amino-acid biosynthesis) in Nocardioides albertanoniae.
